L-proline degradation into L-glutamate in Aneurinibacillus danicus

Class: Amino-acid degradation. Proteins placed by automatic annotation (unreviewed entries).

Sub-pathway: L-glutamate from L-proline
Step 1 of 2: proline dehydrogenase (EC 1.5.5.2). Genes: ADA01nite_41490 (A0A511VCY1)
  L-proline + a quinone = (S)-1-pyrroline-5-carboxylate + a quinol + H(+) [RHEA:23784]
